L-histidine biosynthesis in Lachnobacterium bovis DSM 14045

Class: Amino-acid biosynthesis. Proteins placed by automatic annotation (unreviewed entries).

Sub-pathway: L-histidine from 5-phospho-alpha-D-ribose 1-diphosphate
Step 1 of 9: ATP phosphoribosyltransferase (EC 2.4.2.17). Genes: hisG (SAMN02910414_00283, A0A1H3FMR4)
  1-(5-phospho-beta-D-ribosyl)-ATP + diphosphate = 5-phospho-alpha-D-ribose 1-diphosphate + ATP [RHEA:18473]
Step 3 of 9: phosphoribosyl-AMP cyclohydrolase (EC 3.5.4.19); phosphoribosyl-ATP diphosphatase (EC 3.6.1.31). Genes: hisI (SAMN02910414_00280, A0A1H3FKT7)
  1-(5-phospho-beta-D-ribosyl)-5'-AMP + H2O = 1-(5-phospho-beta-D-ribosyl)-5-[(5-phospho-beta-D-ribosylamino)methylideneamino]imidazole-4-carboxamide [RHEA:20049]
  1-(5-phospho-beta-D-ribosyl)-ATP + H2O = 1-(5-phospho-beta-D-ribosyl)-5'-AMP + diphosphate + H(+) [RHEA:22828]
Step 5 of 9: imidazole glycerol-phosphate synthase (EC 4.3.2.10). Genes: hisF (SAMN02910414_00871, A0A1H3HJE0)
  5-[(5-phospho-1-deoxy-D-ribulos-1-ylimino)methylamino]-1-(5-phospho-beta-D-ribosyl)imidazole-4-carboxamide + L-glutamine = D-erythro-1-(imidazol-4-yl)glycerol 3-phosphate + 5-amino-1-(5-phospho-beta-D-ribosyl)imidazole-4-carboxamide + L-glutamate + H(+) [RHEA:24793]
Step 5 of 9: imidazole glycerol-phosphate synthase (EC 4.3.2.10); glutaminase (EC 3.5.1.2). Genes: hisH (SAMN02910414_00872, A0A1H3HJS8)
  5-[(5-phospho-1-deoxy-D-ribulos-1-ylimino)methylamino]-1-(5-phospho-beta-D-ribosyl)imidazole-4-carboxamide + L-glutamine = D-erythro-1-(imidazol-4-yl)glycerol 3-phosphate + 5-amino-1-(5-phospho-beta-D-ribosyl)imidazole-4-carboxamide + L-glutamate + H(+) [RHEA:24793]
  L-glutamine + H2O = L-glutamate + NH4(+) [RHEA:15889]
Step 6 of 9: imidazoleglycerol-phosphate dehydratase (EC 4.2.1.19). Genes: hisB (SAMN02910414_00281, A0A1H3FKV5)
  D-erythro-1-(imidazol-4-yl)glycerol 3-phosphate = 3-(imidazol-4-yl)-2-oxopropyl phosphate + H2O [RHEA:11040]
Step 7 of 9: histidinol-phosphate transaminase (EC 2.6.1.9). Genes: hisC (SAMN02910414_01372, A0A1H3J8D5)
  L-histidinol phosphate + 2-oxoglutarate = 3-(imidazol-4-yl)-2-oxopropyl phosphate + L-glutamate [RHEA:23744]
Step 8 of 9: histidinol-phosphatase (EC 3.1.3.15). Genes: SAMN02910414_00601 (A0A1H3GQ75), SAMN02910414_00792 (A0A1H3H9Q3)
  L-histidinol phosphate + H2O = L-histidinol + phosphate [RHEA:14465]
Step 9 of 9: histidinol dehydrogenase (EC 1.1.1.23). Genes: hisD (SAMN02910414_00282, A0A1H3FL50)
  L-histidinol + 2 NAD(+) + H2O = L-histidine + 2 NADH + 3 H(+) [RHEA:20641]

Not placed at a step:
Other members. Genes: hisZ (SAMN02910414_00284, A0A1H3FNJ2)
